Threonine and Lysine Metabolism in Clostridium josui JCM 17888
Subsystem of EMBL GEMs Clostridium josui JCM 17888, a genome-scale metabolic model of Clostridium josui JCM 17888. It holds 10 reactions and 12 genes.
The model file names no subsystems; reactions are grouped by the subsystem or pathway that their identifiers have in BiGG, VMH, KEGG or MetaCyc, so a group may be only a fragment of its pathway.

reaction | equation | compartment | EC | gene rule | PMID
Aspartate kinase | L-Aspartate + ATP ⇌ 4-Phospho-L-aspartate + ADP | cytosol | 2.7.2.4 | WP_024833983.1 or WP_024833987.1 | -
L-allo-threonine dehydrogenase | L-Allo-threonine + NADP+ ⇌ L-2-Amino-3-oxobutanoate + H+ + NADPH | cytosol | 1.1.1.381 | - | -
Diaminopimelate epimerase | LL-2,6-Diaminoheptanedioate ⇌ Meso-2,6-Diaminoheptanedioate | cytosol | 5.1.1.7 | WP_024831791.1 | -
Diaminopimelate decarboxylase | Meso-2,6-Diaminoheptanedioate + H+ → CO2 + L-Lysine | cytosol | 4.1.1.20 | WP_024831904.1 or WP_024831928.1 | -
Lysine decarboxylase | H+ + L-Lysine → 1,5-Diaminopentane + CO2 | cytosol | 4.1.1.18 | WP_024832836.1 | -
Homoserine dehydrogenase (NADPH) | L-Homoserine + NADP+ ⇌ L-Aspartate 4-semialdehyde + H+ + NADPH | cytosol | 1.1.1.3 | WP_024833680.1 | -
Dihydrodipicolinate synthase | L-Aspartate 4-semialdehyde + Pyruvate → 2,3-Dihydrodipicolinate + H+ + 2 H2O | cytosol | - | WP_024833985.1 | -
Dihydrodipicolinate reductase (NADPH) | 2,3-Dihydrodipicolinate + H+ + NADPH → NADP+ + 2,3,4,5-Tetrahydrodipicolinate | cytosol | 1.3.1.26 | WP_024833984.1 or WP_034847623.1 | -
Succinyldiaminopimelate transaminase | 2-Oxoglutarate + N-Succinyl-LL-2,6-diaminoheptanedioate ⇌ L-Glutamate + N-Succinyl-2-L-amino-6-oxoheptanedioate | cytosol | 2.6.1.17 | WP_024832624.1 | -
Threonine synthase | H2O + O-Phospho-L-homoserine → Phosphate + L-Threonine | cytosol | 4.2.3.1 | WP_024833678.1 | -